Plant reproduction > pollination and fertilization > male-female gamete recognition factor *(ANK6)
Solanum tuberosum, MapMan bin assignment (Mercator4 v7, UniTato)

Identifier: 28.2.8
Parent bin: Plant reproduction > pollination and fertilization

Genes assigned to this bin (2):
- Soltu.DM.08G002910
- Soltu.DM.12G004140
